Akr1d1
Organism: Rattus norvegicus (translated from human by orthology)
Evidence: text mining, prediction, high-throughput screens or automatic expansion of pathway diagrams; not curated as such by hand
Identifier: A0A8I5ZSN6

Text-mined or predicted regulation:
- Fos (Protein c-Fos) regulates transcription of Akr1d1 [PAZAR, DoRothEA confidence D; PMID 20139302]
- Transcription factors without a cited paper, each regulates transcription of Akr1d1: A0A8I5ZMQ8, Esr1, Ets1, Foxa1, Gata3, Hnf4a, Tfap2c [PAZAR, DoRothEA confidence D]; Nfya, Tead2 [ReMap, DoRothEA confidence D]